One subsystem of AGORA2 Escherichia coli ERR2221112, a genome-scale metabolic model of Escherichia coli ERR2221112, version 2.01: 18 reactions and 16 genes.

- L-aspartate + Water + O2 -> Hydrogen peroxide + Ammonium + Oxaloacetate in the cytosol. L-aspartate oxidase (EC 1.4.3.16), encoded by ERR2221112.contigs.RAST.CDS.4967.
- L-aspartate + Fumarate -> proton + Iminoaspartate + Succinate in the cytosol. L-aspartate oxidase (EC 1.4.3.16), no gene assigned.
- Dihydroxyacetone phosphate + Iminoaspartate -> 2 Water + hydrogenphosphate + quinolinate(2-) in the cytosol. quinolinate synthase (EC 4.1.99.-), encoded by ERR2221112.contigs.RAST.CDS.2607.
- 2 proton + 5-Phospho-alpha-D-ribose 1-diphosphate + quinolinate(2-) -> Carbon dioxide + Nicotinate D-ribonucleotide + Diphosphate in the cytosol. Nicotinate-Nucleotide Diphosphorylase (Carboxylating) (EC 2.4.2.19), encoded by ERR2221112.contigs.RAST.CDS.3885.
- ATP + proton + Nicotinate D-ribonucleotide -> Deamino-NAD+ + Diphosphate in the cytosol. Nicotinate-Nucleotide Adenylyltransferase (EC 2.7.7.1, 2.7.7.18), encoded by ERR2221112.contigs.RAST.CDS.2886.
- ATP + Deamino-NAD+ + Ammonium -> AMP + proton + Nicotinamide adenine dinucleotide + Diphosphate in the cytosol. NAD synthase (nh3) (EC 6.3.1.5, 6.3.5.1), encoded by ERR2221112.contigs.RAST.CDS.3551.
- 5,6-Dimethylbenzimidazole + Nicotinate D-ribonucleotide -> N1-(5-Phospho-alpha-D-ribosyl)-5,6-dimethylbenzimidazole + proton + Nicotinate in the cytosol. Nicotinate-nucleotide dimethylbenzimidazole phosphoribosyltransferase (EC 2.4.2.21), encoded by ERR2221112.contigs.RAST.CDS.604.
- proton + Nicotinate + 5-Phospho-alpha-D-ribose 1-diphosphate -> Nicotinate D-ribonucleotide + Diphosphate in the cytosol. NAPRTase (EC 2.4.2.11), encoded by ERR2221112.contigs.RAST.CDS.1527.
- Water + Nicotinate D-ribonucleotide -> Nicotinate D-ribonucleoside + hydrogenphosphate in the cytosol. Nicotinate D-Ribonucleotide Phosphohydrolase (EC 3.1.3.-, 3.1.3.5), encoded by ERR2221112.contigs.RAST.CDS.1763.
- proton + Nicotinate + alpha-D-Ribose 1-phosphate <-> Nicotinate D-ribonucleoside + hydrogenphosphate in the cytosol. nucleotide phosphatase (EC 2.4.2.1), encoded by ERR2221112.contigs.RAST.CDS.888.
- L-aspartate + O2 -> Hydrogen peroxide + proton + Iminoaspartate in the cytosol. L-aspartate oxidase (EC 1.4.3.16), encoded by ERR2221112.contigs.RAST.CDS.4967.
- ATP + Nicotinamide adenine dinucleotide -> ADP + proton + Nicotinamide adenine dinucleotide phosphate in the cytosol. NAD Kinase (EC 2.7.1.23), encoded by ERR2221112.contigs.RAST.CDS.2689 or ERR2221112.contigs.RAST.CDS.2688.
- dTTP + Nicotinamide adenine dinucleotide -> dTDP + proton + Nicotinamide adenine dinucleotide phosphate in the cytosol. NAD kinase (dTTP) (EC 2.7.1.23), encoded by ERR2221112.contigs.RAST.CDS.2689 or ERR2221112.contigs.RAST.CDS.2688.
- ATP + proton + NMN -> Nicotinamide adenine dinucleotide + Diphosphate in the cytosol. nicotinamide-nucleotide adenylyltransferase (EC 2.7.7.1, 2.7.7.18), encoded by ERR2221112.contigs.RAST.CDS.882.
- ADP + proton + NMN -> ATP + N-Ribosylnicotinamide in the cytosol. NMN phosphatase (EC 3.1.3.2), encoded by ERR2221112.contigs.RAST.CDS.882.
- hydrogenphosphate + N-Ribosylnicotinamide <-> proton + Nicotinamide + alpha-D-Ribose 1-phosphate in the cytosol. Purine-Nucleoside Phosphorylase (EC 2.4.2.-, 2.4.2.1), encoded by ERR2221112.contigs.RAST.CDS.888.
- Water + Nicotinamide -> Nicotinate + Ammonium in the cytosol. nicotinamidase (EC 3.5.1.19), encoded by ERR2221112.contigs.RAST.CDS.3581.
- Nicotinamide adenine dinucleotide + Nicotinamide adenine dinucleotide phosphate - reduced <-> Nicotinamide adenine dinucleotide - reduced + Nicotinamide adenine dinucleotide phosphate in the cytosol. NAD(P) transhydrogenase (B-specific) (EC 1.6.1.1), encoded by ERR2221112.contigs.RAST.CDS.1129 or ERR2221112.contigs.RAST.CDS.3409 or ERR2221112.contigs.RAST.CDS.3408.

Genes: ERR2221112.contigs.RAST.CDS.4967, ERR2221112.contigs.RAST.CDS.2689, ERR2221112.contigs.RAST.CDS.2688, ERR2221112.contigs.RAST.CDS.3551, ERR2221112.contigs.RAST.CDS.1527, ERR2221112.contigs.RAST.CDS.882, ERR2221112.contigs.RAST.CDS.3581, ERR2221112.contigs.RAST.CDS.2886, ERR2221112.contigs.RAST.CDS.604, ERR2221112.contigs.RAST.CDS.3885, ERR2221112.contigs.RAST.CDS.888, ERR2221112.contigs.RAST.CDS.1763, ERR2221112.contigs.RAST.CDS.2607, ERR2221112.contigs.RAST.CDS.1129, ERR2221112.contigs.RAST.CDS.3409, ERR2221112.contigs.RAST.CDS.3408

Subsystem: NAD metabolism